Organism: Bifidobacterium italicum. Proteins placed by automatic annotation (unreviewed entries).

Member: tRNA (guanine(46)-N(7))-methyltransferase (EC 2.1.1.33). Genes: trmB (B1400_0920, A0A2A2EKB7)
  guanosine(46) in tRNA + S-adenosyl-L-methionine = N(7)-methylguanosine(46) in tRNA + S-adenosyl-L-homocysteine [RHEA:42708]

Pathway: N(7)-methylguanine-tRNA biosynthesis (trna modification) in Bifidobacterium italicum.
